S-adenosyl-L-methionine biosynthesis in Hydrogenivirga caldilitoris

Class: Amino-acid biosynthesis. Proteins placed by automatic annotation (unreviewed entries).

Sub-pathway: S-adenosyl-L-methionine from L-methionine
Step 1 of 1: methionine adenosyltransferase (EC 2.5.1.6). Genes: metK (BCF55_1229, A0A497XRM9)
  L-methionine + ATP + H2O = S-adenosyl-L-methionine + phosphate + diphosphate [RHEA:21080]
